EMBL GEMs Coxiella burnetii RSA 493: Arginine and proline metabolism
Organism: Coxiella burnetii RSA 493
12 reactions and 10 genes.
The model file names no subsystems; reactions are grouped by the subsystem or pathway that their identifiers have in BiGG, VMH, KEGG or MetaCyc, so a group may be only a fragment of its pathway.

1. 4-aminobutyrate transaminase (ABTA), EC 2.6.1.19
   4-Aminobutanoate + 2-Oxoglutarate → L-Glutamate + Succinic semialdehyde  (cytosol)

2. Succinate-semialdehyde dehydrogenase (NAD) (SSALx), EC 1.2.1.24
   H2O + Nicotinamide adenine dinucleotide + Succinic semialdehyde → 2 H+ + Nicotinamide adenine dinucleotide - reduced + Succinate  (cytosol)
   Genes: CBU_1204

3. Succinate-semialdehyde dehydrogenase (NADP) (SSALy), EC 1.2.1.79
   H2O + Nicotinamide adenine dinucleotide phosphate + Succinic semialdehyde → 2 H+ + Nicotinamide adenine dinucleotide phosphate - reduced + Succinate  (cytosol)
   Genes: CBU_1204

4. Aminopeptidase (pro-gly) (AMPTASEPG)
   H2O + L-Prolinylglycine → Glycine + L-Proline  (cytosol)
   Genes: pepN or CBU_0572

5. Proline dehydrogenase (PROD2), EC 1.5.99.8
   Flavin adenine dinucleotide oxidized + L-Proline → 1-Pyrroline-5-carboxylate + Flavin adenine dinucleotide reduced + H+  (cytosol)
   Genes: putA

6. 1-pyrroline-5-carboxylate dehydrogenase (P5CD), EC 1.5.1.12
   1-Pyrroline-5-carboxylate + 2 H2O + Nicotinamide adenine dinucleotide → L-Glutamate + H+ + Nicotinamide adenine dinucleotide - reduced  (cytosol)
   Genes: putA

7. Pyrroline-5-carboxylate reductase (P5CR), EC 1.5.1.2
   1-Pyrroline-5-carboxylate + 2 H+ + Nicotinamide adenine dinucleotide phosphate - reduced → Nicotinamide adenine dinucleotide phosphate + L-Proline  (cytosol)
   Genes: proC

8. Arginine decarboxylase (ARGDC), EC 4.1.1.19
   L-Arginine + H+ → Agmatine + CO2  (cytosol)

9. Agmatinase (AGMT), EC 3.5.3.11
   Agmatine + H2O → Putrescine + Urea  (cytosol)
   Genes: CBU_0720

10. Carbamoyl-phosphate synthase (glutamine-hydrolysing) (CBPS), EC 6.3.5.5
   2 ATP + L-Glutamine + H2O + Bicarbonate → 2 ADP + Carbamoyl phosphate + L-Glutamate + 2 H+ + Phosphate  (cytosol)
   Genes: carB or carA or (carB and carA)

11. Ornithine cyclodeaminase (ORNCD), EC 4.3.1.12
   Ornithine → Ammonium + L-Proline  (cytosol)
   Genes: arcB

12. Ornithine Decarboxylase (ORNDC), EC 4.1.1.17
   H+ + Ornithine → CO2 + Putrescine  (cytosol)
   Genes: CBU_0722